A KEGG organism pathway
Organism: Chamaesiphon minutus (Prokaryotes > Bacteria > Cyanobacteriota > Chamaesiphon)
The steps and any description are KEGG's general ones. This genome's genes are matched to them by orthology.

## Reaction sequence 1 (genes listed for only part of it)
1. GTP => 2,5-Diamino-6-(5-phospho-D-ribosylamino)pyrimidin-4(3H)-one. GTP + 4 H2O <=> Formate + 2,5-Diamino-6-(5-phospho-D-ribosylamino)pyrimidin-4(3H)-one + 2 Orthophosphate (R00425, EC 3.5.4.25). Catalysed by 3,4-dihydroxy 2-butanone 4-phosphate synthase / GTP cyclohydrolase II: Cha6605_3507.
2. 2,5-Diamino-6-(5-phospho-D-ribosylamino)pyrimidin-4(3H)-one => 5-Amino-6-(5'-phosphoribosylamino)uracil. 2,5-Diamino-6-(5-phospho-D-ribosylamino)pyrimidin-4(3H)-one + H2O <=> 5-Amino-6-(5'-phosphoribosylamino)uracil + Ammonia (R03459, EC 3.5.4.26). Catalysed by diaminohydroxyphosphoribosylaminopyrimidine deaminase / 5-amino-6-(5-phosphoribosylamino)uracil reductase: Cha6605_3762.
3. 5-Amino-6-(5'-phosphoribosylamino)uracil => 5-Amino-6-(5'-phospho-D-ribitylamino)uracil. 5-Amino-6-(5'-phospho-D-ribitylamino)uracil + NADP+ <=> 5-Amino-6-(5'-phosphoribosylamino)uracil + NADPH + H+ (R03458, EC 1.1.1.193). Catalysed by diaminohydroxyphosphoribosylaminopyrimidine deaminase / 5-amino-6-(5-phosphoribosylamino)uracil reductase: Cha6605_3762.
4. 5-Amino-6-(5'-phospho-D-ribitylamino)uracil => 5-Amino-6-(1-D-ribitylamino)uracil. Reaction R07280. No gene is listed for this step.
5. New starting compound: D-Ribulose 5-phosphate => L-3,4-Dihydroxybutan-2-one 4-phosphate. D-Ribulose 5-phosphate <=> L-3,4-Dihydroxybutan-2-one 4-phosphate + Formate (R07281, EC 4.1.99.12). Catalysed by 3,4-dihydroxy 2-butanone 4-phosphate synthase / GTP cyclohydrolase II: Cha6605_3507.
6. 5-Amino-6-(1-D-ribitylamino)uracil + L-3,4-Dihydroxybutan-2-one 4-phosphate => 6,7-Dimethyl-8-(D-ribityl)lumazine. 5-Amino-6-(1-D-ribitylamino)uracil + L-3,4-Dihydroxybutan-2-one 4-phosphate <=> 6,7-Dimethyl-8-(D-ribityl)lumazine + 2 H2O + Orthophosphate (R04457, EC 2.5.1.78). Catalysed by 6,7-dimethyl-8-ribityllumazine synthase: Cha6605_0191.
7. 6,7-Dimethyl-8-(D-ribityl)lumazine => Riboflavin. 2 6,7-Dimethyl-8-(D-ribityl)lumazine <=> Riboflavin + 5-Amino-6-(1-D-ribitylamino)uracil (R00066, EC 2.5.1.9). Catalysed by riboflavin synthase: Cha6605_0325.
8. Riboflavin => FMN. ATP + Riboflavin <=> ADP + FMN (R00549, EC 2.7.1.26). Catalysed by riboflavin kinase / FMN adenylyltransferase: Cha6605_5834.
9. FMN => FAD. ATP + FMN <=> Diphosphate + FAD (R00161, EC 2.7.7.2). Catalysed by riboflavin kinase / FMN adenylyltransferase: Cha6605_5834.

## Further reactions
  Dimethylallyl phosphate + Reduced FMN => Prenylated FMNH2. Dimethylallyl phosphate + Reduced FMN <=> Prenylated FMNH2 + Orthophosphate (R11225, EC 2.5.1.129). Catalysed by flavin prenyltransferase: Cha6605_5156.
  Dimethylallyl diphosphate => Dimethylallyl phosphate. Dimethylallyl diphosphate + H2O <=> Dimethylallyl phosphate + Orthophosphate (R12896, EC 3.6.1.-). Catalysed by ADP-ribose diphosphatase: Cha6605_2420.

## Compounds on the reference map, across all species
FAD; GTP; FMN; D-Ribulose 5-phosphate; Dimethylallyl diphosphate; Riboflavin; Ribitol; Reduced riboflavin; 5-Amino-6-(5'-phosphoribosylamino)uracil; 2,5-Diamino-6-(5-phospho-D-ribosylamino)pyrimidin-4(3H)-one; FADH2; Prenol; Lumichrome; Reduced FMN; Dimethylbenzimidazole; 6,7-Dimethyl-8-(D-ribityl)lumazine; 5-Amino-6-(5'-phospho-D-ribitylamino)uracil; 5-Amino-6-(1-D-ribitylamino)uracil; 7-Hydroxy-6-methyl-8-ribityllumazine; L-3,4-Dihydroxybutan-2-one 4-phosphate; 2-Amino-5-formylamino-6-(5-phospho-D-ribosylamino)pyrimidin-4(3H)-one; 2,5-Diamino-6-(5-phospho-D-ribitylamino)pyrimidin-4(3H)-one; Dimethylallyl phosphate; Prenylated FMNH2

Name of this pathway: Riboflavin metabolism - Chamaesiphon minutus
KEGG pathway cmp00740
Class: Metabolism > Metabolism of cofactors and vitamins

## Related pathways
  Pentose phosphate pathway; Pentose and glucuronate interconversions; Purine metabolism; Porphyrin metabolism; Terpenoid backbone biosynthesis
